Organism: Mus musculus (translated from human by orthology)

Regulation collected from pathway and interaction resources:
1. Lgi1 (Leucine-rich glioma-inactivated protein 1) acts on [this gene product] [HINT, HPRD, LMPID, Wang, connectomeDB2020; PMID 29670100, 33961781, 16990550, 18974846]
2. Lgi4 (Leucine-rich repeat LGI family member 4) acts on [this gene product] [connectomeDB2020; PMID 18974846, 20220021]
3. Lgi2 (Leucine-rich repeat LGI family member 2) acts on [this gene product] [connectomeDB2020; PMID 21829378]
4. Lgi3 (Leucine-rich repeat LGI family member 3) acts on [this gene product] [connectomeDB2020; PMID 20220021]
5. Binding partners, no direction known: Ywhab [HPRD, LMPID, Lit-BM-17; PMID 18762889, 16868027]; Ywhaq [LMPID, Lit-BM-17; PMID 16868027]; Ywhaz [DOMINO, HINT, HPRD, IntAct, LMPID, Lit-BM-17, SPIKE; PMID 12589811, 16868027]

Target: Adam22
Identifier: Q9R1V6
Protein name: Disintegrin and metalloproteinase domain-containing protein 22